Organism: Anaerosporobacter mobilis DSM 15930. Proteins placed by automatic annotation (unreviewed entries).

Sub-pathway: GMP from XMP (L-Gln route)
Step 1 of 1: GMP synthase (glutamine-hydrolyzing) (EC 6.3.5.2). Genes: guaA (SAMN02746066_00572, A0A1M7FPC6)
  XMP + L-glutamine + ATP + H2O = GMP + L-glutamate + AMP + diphosphate + 2 H(+) [RHEA:11680]

Pathway: GMP biosynthesis (purine metabolism) in Anaerosporobacter mobilis DSM 15930.
